Organism: Solanum lycopersicum
Source: MapMan bin assignment (MapMan store resource 539)

Ribosomal arginine N-methyltransferase (1):
- LOC101244320 (protein arginine methyltransferase)

MapMan bin: Protein biosynthesis > ribosome biogenesis > ribosome assembly
Identifier: 17.1.4
Parent bin: Protein biosynthesis > ribosome biogenesis
Child terms with annotated genes: Protein biosynthesis > ribosome biogenesis > ribosome assembly > ribosomal protein arginine N-methyltransferase (PRMT3) (1)
